XMP biosynthesis via salvage pathway in Microvirga guangxiensis

Class: Purine metabolism. Proteins placed by automatic annotation (unreviewed entries).

Sub-pathway: XMP from xanthine
Step 1 of 1: xanthine phosphoribosyltransferase (EC 2.4.2.22); hypoxanthine phosphoribosyltransferase (EC 2.4.2.8). Genes: gpt (SAMN02927923_04234, A0A1G5LEI6)
  XMP + diphosphate = xanthine + 5-phospho-alpha-D-ribose 1-diphosphate [RHEA:10800]
  IMP + diphosphate = hypoxanthine + 5-phospho-alpha-D-ribose 1-diphosphate [RHEA:17973]
  GMP + diphosphate = guanine + 5-phospho-alpha-D-ribose 1-diphosphate [RHEA:25424]
